Ubiquinone and other terpenoid-quinone biosynthesis in Bacteroides faecis ERR1204043
Subsystem of AGORA2 Bacteroides faecis ERR1204043, a genome-scale metabolic model of Bacteroides faecis ERR1204043, version 2.01. It holds 20 reactions and 7 genes.

reaction | equation | compartment | EC | gene rule | PMID
AMMQT8: S-adenosylmethione:2-demthylmenaquinone methyltransferase (menaquinone 8) | 2-Demethylmenaquinone 8 + S-Adenosyl-L-methionine -> S-Adenosyl-L-homocysteine + H+ + Menaquinone 8 | cytosol | - | ERR1204043.contigs.RAST.CDS.3275 | -
PHYQS: 2-heptaprenyl-1,4-naphthoquinone methyltransferase (EC 2.1.1.163) | S-Adenosyl-L-methionine + Demethylphylloquinone <-> S-Adenosyl-L-homocysteine + H+ + phylloquinone | cytosol | 2.1.1.- | ERR1204043.contigs.RAST.CDS.3275 | -
CHRPL: Chorismate pyruvate lyase | chorismate -> 4-hydroxybenzoate + Pyruvate | cytosol | 4.1.3.40 | - | -
HBZOPT: Hydroxybenzoate octaprenyltransferase | 4-hydroxybenzoate + all-trans-Octaprenyl diphosphate -> 3-Octaprenyl-4-hydroxybenzoate + Diphosphate | cytosol | 2.5.1.39 | - | -
OPHBDC: Octaprenyl-hydroxybenzoate decarboxylase | 3-Octaprenyl-4-hydroxybenzoate + H+ -> 2-Octaprenylphenol + CO2 | cytosol | 4.1.1.- | - | -
OPHHX3: 2-Octaprenylphenol hydroxylase (anaerobic) | 2-Octaprenylphenol + 2 ATP + 3 H2O + NAD+ -> 2-Octaprenyl-6-hydroxyphenol + 2 ADP + 3 H+ + NADH + 2 phosphate | cytosol | - | - | -
OHPHM: 2-octaprenyl-6-hydroxyphenol methylase | 2-Octaprenyl-6-hydroxyphenol + S-Adenosyl-L-methionine -> 2-Octaprenyl-6-methoxyphenol + S-Adenosyl-L-homocysteine + H+ | cytosol | 2.1.1.222, 2.1.1.64 | - | -
OMPHHX3: 2-octaprenyl-6-methoxyphenol hydroxylase (anaerobic) | 2-Octaprenyl-6-methoxyphenol + 2 ATP + 3 H2O + NAD+ -> 2-Octaprenyl-6-methoxy-1,4-benzoquinol + 2 ADP + 3 H+ + NADH + 2 phosphate | cytosol | 1.14.13.- | - | -
OMBZLM: 2-Octaprenyl-6-methoxy-benzoquinol methylase | 2-Octaprenyl-6-methoxy-1,4-benzoquinol + S-Adenosyl-L-methionine -> 2-Octaprenyl-3-methyl-6-methoxy- 1,4-benzoquinol + S-Adenosyl-L-homocysteine + H+ | cytosol | 2.1.1.201 | - | -
OMMBLHX3: 2-Octaprenyl-3-methyl-6-methoxy-1,4-benzoquinol hydroxylase (anaerobic) | 2-Octaprenyl-3-methyl-6-methoxy- 1,4-benzoquinol + 2 ATP + 3 H2O + NAD+ -> 2-Octaprenyl-3-methyl-5-hydroxy-6-methoxy-1,4-benzoquinol + 2 ADP + 3 H+ + NADH + 2 phosphate | cytosol | 1.14.13.- | - | -
DMQMT: 3-Dimethylubiquinonol 3-methyltransferase | 2-Octaprenyl-3-methyl-5-hydroxy-6-methoxy-1,4-benzoquinol + S-Adenosyl-L-methionine -> S-Adenosyl-L-homocysteine + H+ + Ubiquinol-8 | cytosol | 2.1.1.64 | - | -
ICHORS: isochorismate synthase | chorismate <-> Isochorismate | cytosol | 5.4.99.6 | ERR1204043.contigs.RAST.CDS.4725 or ERR1204043.contigs.RAST.CDS.4725 | -
SEPHCHS: 2-succinyl-5-enolpyruvyl-6-hydroxy-3-cyclohexene-1-carboxylic-acid synthase | 2-Oxoglutarate + H+ + Isochorismate -> 2-Succinyl-5-enolpyruvyl-6-hydroxy-3-cyclohexene-1-carboxylate + CO2 | cytosol | 2.2.1.9 | ERR1204043.contigs.RAST.CDS.2372 or ERR1204043.contigs.RAST.CDS.4726 | -
SHCHCS3: 2-succinyl-6-hydroxy-2,4-cyclohexadiene-1-carboxylate synthase | 2-Succinyl-5-enolpyruvyl-6-hydroxy-3-cyclohexene-1-carboxylate -> 2-Succinyl-6-hydroxy-2,4-cyclohexadiene-1-carboxylate + Pyruvate | cytosol | 4.2.99.20 | - | -
SUCBZS: O-succinylbenzoate-CoA synthase | 2-Succinyl-6-hydroxy-2,4-cyclohexadiene-1-carboxylate -> H2O + o-Succinylbenzoate | cytosol | 4.2.1.- | ERR1204043.contigs.RAST.CDS.4728 | -
SUCBZL: o-succinylbenzoate-CoA ligase | ATP + CoA + o-Succinylbenzoate -> AMP + Diphosphate + O-Succinylbenzoyl-CoA | cytosol | 6.2.1.26 | ERR1204043.contigs.RAST.CDS.4729 | -
DHNAS: 1,4-dihydroxy-2-naphthoyl-CoA synthase | H+ + O-Succinylbenzoyl-CoA -> 1,4-Dihydroxy-2-naphthoyl-CoA + H2O | cytosol | - | ERR1204043.contigs.RAST.CDS.4727 | -
NPHS: naphthoate synthase | O-Succinylbenzoyl-CoA -> CoA + 1,4-Dihydroxy-2-naphthoate | cytosol | 4.1.3.36 | ERR1204043.contigs.RAST.CDS.4727 | -
DHNAOT4: 1,4-dihydroxy-2-naphthoate octaprenyltransferase | 1,4-Dihydroxy-2-naphthoate + H+ + all-trans-Octaprenyl diphosphate -> 2-Demethylmenaquinol 8 + CO2 + Diphosphate | cytosol | 2.5.1.74 | - | -
AMMQLT8: S-adenosylmethione:2-demthylmenaquinole methyltransferase (menaquinone 8) | 2-Demethylmenaquinol 8 + S-Adenosyl-L-methionine -> S-Adenosyl-L-homocysteine + H+ + Menaquinol 8 | cytosol | 2.1.1.163 | - | -

Genes: ERR1204043.contigs.RAST.CDS.3275, ERR1204043.contigs.RAST.CDS.4727, ERR1204043.contigs.RAST.CDS.4725, ERR1204043.contigs.RAST.CDS.2372, ERR1204043.contigs.RAST.CDS.4726, ERR1204043.contigs.RAST.CDS.4729, ERR1204043.contigs.RAST.CDS.4728